Organism: Lentinus brumalis. Proteins placed by automatic annotation (unreviewed entries).

Other members. Genes: OH76DRAFT_1406967 (A0A371D1P6), OH76DRAFT_1399223 (A0A371DLC2), OH76DRAFT_1370182 (A0A371DTC6)

Pathway: protein sumoylation (protein modification) in Lentinus brumalis.
